Pathway: Phosphonate and phosphinate metabolism - Pseudoalteromonas spongiae
KEGG pathway pspo00440
Organism: Pseudoalteromonas spongiae (Prokaryotes > Bacteria > other Gammaproteobacteria > Pseudoalteromonas)
Projected from a reference pathway through KEGG orthologs, so not all of it need apply to this organism.
Class: Metabolism > Metabolism of other amino acids

Natural products containing carbon-phosphorous bonds, so-called C-P compounds, are derivatives of phosphonate and phosphinate with substitution of alkyl group for hydrogen of phosphorus-hydrogen bonds. C-P compounds have been found in many organisms, but only protists and bacteria, mostly Actinobacteria, have biosynthetic capacity. A common reaction in the biosynthetic pathway is C-P bond forming reaction from phosphoenolpyruvate (PEP) to phosphonopyruvate (PnPy) catalyzed by PEP phosphomutase. 2-Aminoethylphosphonate (AEP) is the most abundant C-P compound in the natural world. AEP derivatives include phosphonoprotein, phosphonoglycan, and phosphonolipid. Other known C-P compounds are bioactive substances used in medicine (antibiotics) and agriculture (herbicide) such as fosfomycin, FR-33289, rhizocticin, and bialaphos.

Reactions:
  Phosphonoacetaldehyde => Acetaldehyde. Phosphonoacetaldehyde + H2O <=> Acetaldehyde + Orthophosphate (R00747, EC 3.11.1.1). Catalysed by phosphonoacetaldehyde hydrolase: phnX (PSPO_b1177).
  2-Aminoethylphosphonate => Phosphonoacetaldehyde. 2-Aminoethylphosphonate + Pyruvate <=> Phosphonoacetaldehyde + L-Alanine (R04152, EC 2.6.1.37). Catalysed by 2-aminoethylphosphonate-pyruvate transaminase: phnW (PSPO_b1181).
